Organism: Schrenkiella parvula
Source: MapMan bin assignment (PLAZA 5.0)

Genes assigned to this bin (1):
- Sp6g25910

MapMan bin: Cytoskeleton organisation > microfilament network > actin polymerisation > SCAR/WAVE ARP2/3-activating complex > component PIROGI
Identifier: 20.2.2.2.1
Parent bin: Cytoskeleton organisation > microfilament network > actin polymerisation > SCAR/WAVE ARP2/3-activating complex
